One subsystem of Path2Models BMID000000141184, a genome-scale metabolic model of Hyphomicrobium sp. (strain MC1): 3 reactions and 5 genes.
The model assigns no subsystems; reactions are grouped by the KEGG pathway of their KEGG reaction, so a group may be only a fragment of its pathway. Arrows are two-way because the pipeline did not curate directions.

reaction | equation | compartment | EC | gene rule | PMID
D-alanine:D-alanine ligase (ADP-forming) | H(+) + D-alanyl-D-alanine + ADP + phosphate <=> 2 D-alanine zwitterion + ATP | intracellular | 6.3.2.4 | HYPMC_0339 or MetaCyc_GJ7O_331_MONOMER | -
D-Alanine:2-oxoglutarate aminotransferase | pyruvate + D-glutamate <=> D-alanine zwitterion + 2-oxoglutarate | intracellular | 2.6.1.21 | HYPMC_2071 | -
alanine racemase | D-alanine zwitterion <=> L-alanine zwitterion | intracellular | 5.1.1.1 | HYPMC_2039 or MetaCyc_GJ7O_2041_MONOMER | -

Subsystem: D-Alanine metabolism